# Lipoic acid metabolism - Xanthomonas hyacinthi
KEGG pathway xhy00785
Organism: Xanthomonas hyacinthi (Prokaryotes > Bacteria > other Gammaproteobacteria > Xanthomonas)
Derived from the reference map by orthology, which does not show that the pathway is active here.
Only part of this genome's gene assignments is listed here.
Class: Metabolism > Metabolism of cofactors and vitamins

## Pyruvate oxidation, pyruvate => acetyl-CoA (module M00307, complete in this genome)
1. Pyruvate + Thiamin diphosphate => 2-(alpha-Hydroxyethyl)thiamine diphosphate. Pyruvate + Thiamin diphosphate <=> 2-(alpha-Hydroxyethyl)thiamine diphosphate + CO2 (R00014, EC 1.2.4.1). Catalysed by pyruvate dehydrogenase E1 component: aceE (FZ025_08360).
2. 2-(alpha-Hydroxyethyl)thiamine diphosphate + Enzyme N6-(lipoyl)lysine <=> [Dihydrolipoyllysine-residue acetyltransferase] S-acetyldihydrolipoyllysine + Thiamin diphosphate (R03270, EC 1.2.4.1). Catalysed by pyruvate dehydrogenase E1 component: aceE.
3. [Dihydrolipoyllysine-residue acetyltransferase] S-acetyldihydrolipoyllysine => Acetyl-CoA + Enzyme N6-(dihydrolipoyl)lysine. Acetyl-CoA + Enzyme N6-(dihydrolipoyl)lysine <=> CoA + [Dihydrolipoyllysine-residue acetyltransferase] S-acetyldihydrolipoyllysine (R02569, EC 2.3.1.12). Catalysed by pyruvate dehydrogenase E2 component (dihydrolipoyllysine-residue acetyltransferase): aceF (FZ025_06055).
* Alternative to steps 1-3: Pyruvate => Acetyl-CoA. Pyruvate + CoA + NAD+ <=> Acetyl-CoA + CO2 + NADH + H+ (R00209, EC 1.2.1.104). Catalysed by pyruvate dehydrogenase E1 component: aceE; dihydrolipoyl dehydrogenase: lpdA (FZ025_06050), lpdA (FZ025_17760); pyruvate dehydrogenase E2 component (dihydrolipoyllysine-residue acetyltransferase): aceF.
4. Enzyme N6-(dihydrolipoyl)lysine <=> Enzyme N6-(lipoyl)lysine. Enzyme N6-(dihydrolipoyl)lysine + NAD+ <=> Enzyme N6-(lipoyl)lysine + NADH + H+ (R07618, EC 1.8.1.4). Catalysed by dihydrolipoyl dehydrogenase: lpdA.

## Lipoic acid biosynthesis, plants and bacteria, octanoyl-ACP => dihydrolipoyl-E2/H (module M00881, complete in this genome)
1. Octanoyl-[acp] => [Lipoyl-carrier protein E2]-N6-octanoyl-L-lysine. Octanoyl-[acp] + Lipoyl-carrier protein E2 <=> [Lipoyl-carrier protein E2]-N6-octanoyl-L-lysine + Acyl-carrier protein (R12427, EC 2.3.1.181). Catalysed by lipoyl(octanoyl) transferase: lipB (FZ025_12225).
2. [Lipoyl-carrier protein E2]-N6-octanoyl-L-lysine => Enzyme N6-(dihydrolipoyl)lysine. [Lipoyl-carrier protein E2]-N6-octanoyl-L-lysine + [Fe-S] cluster scaffold protein carrying a [4Fe-4S]2+ cluster + 2 S-Adenosyl-L-methionine + 2 Reduced [2Fe-2S] ferredoxin + 8 H+ <=> Enzyme N6-(dihydrolipoyl)lysine + [Fe-S] cluster scaffold protein + 2 Hydrogen sulfide + 4 Fe2+ + 2 L-Methionine + 2 5'-Deoxyadenosine + 2 Oxidized [2Fe-2S] ferredoxin (R12423, EC 2.8.1.8). Catalysed by lipoyl synthase: lipA (FZ025_12230).
3. From the substrate of step 1: Octanoyl-[acp] => [Glycine cleavage system H]-N6-octanoyl-L-lysine. Octanoyl-[acp] + Glycine cleavage system H <=> [Glycine cleavage system H]-N6-octanoyl-L-lysine + Acyl-carrier protein (R12428, EC 2.3.1.181). Catalysed by lipoyl(octanoyl) transferase: lipB.
4. [Glycine cleavage system H]-N6-octanoyl-L-lysine => Dihydrolipoylprotein. [Glycine cleavage system H]-N6-octanoyl-L-lysine + [Fe-S] cluster scaffold protein carrying a [4Fe-4S]2+ cluster + 2 S-Adenosyl-L-methionine + 2 Reduced [2Fe-2S] ferredoxin + 8 H+ <=> Dihydrolipoylprotein + [Fe-S] cluster scaffold protein + 2 Hydrogen sulfide + 4 Fe2+ + 2 L-Methionine + 2 5'-Deoxyadenosine + 2 Oxidized [2Fe-2S] ferredoxin (R12424, EC 2.8.1.8). Catalysed by lipoyl synthase: lipA.

## Glycine cleavage system (module M00621, complete in this genome)
1. Glycine + Lipoylprotein <=> [Protein]-S8-aminomethyldihydrolipoyllysine + CO2 (R03425, EC 1.4.4.2). Catalysed by glycine cleavage system P protein (glycine dehydrogenase): gcvP (FZ025_04425).
2. [Protein]-S8-aminomethyldihydrolipoyllysine + Tetrahydrofolate <=> Dihydrolipoylprotein + 5,10-Methylenetetrahydrofolate + Ammonia (R04125, EC 2.1.2.10). Catalysed by glycine cleavage system T protein (aminomethyltransferase): gcvT (FZ025_15325).
3. Dihydrolipoylprotein <=> Lipoylprotein. Dihydrolipoylprotein + NAD+ <=> Lipoylprotein + NADH + H+ (R03815, EC 1.8.1.4). Catalysed by dihydrolipoyl dehydrogenase: lpdA.
4. From the substrate of step 2: Glycine + Tetrahydrofolate => Ammonia + 5,10-Methylenetetrahydrofolate. Glycine + Tetrahydrofolate + NAD+ <=> 5,10-Methylenetetrahydrofolate + Ammonia + CO2 + NADH + H+ (R01221, EC 1.4.1.27). Catalysed by glycine cleavage system P protein (glycine dehydrogenase): gcvP; dihydrolipoyl dehydrogenase: lpdA; glycine cleavage system T protein (aminomethyltransferase): gcvT; glycine cleavage system H protein: gcvH (FZ025_15330).

## Further reactions
* Links Enzyme N6-(dihydrolipoyl)lysine + 2-Methylpropanoyl-CoA and [Dihydrolipoyllysine-residue (2-methylpropanoyl)transferase] S-(2-methylpropanoyl)dihydrolipoyllysine. 2-Methylpropanoyl-CoA + Enzyme N6-(dihydrolipoyl)lysine <=> CoA + [Dihydrolipoyllysine-residue (2-methylpropanoyl)transferase] S-(2-methylpropanoyl)dihydrolipoyllysine (R02662, EC 2.3.1.168). Catalysed by 2-oxoisovalerate dehydrogenase E2 component (dihydrolipoyl transacylase): FZ025_11380.
* Links Enzyme N6-(dihydrolipoyl)lysine + (S)-2-Methylbutanoyl-CoA and [Dihydrolipoyllysine-residue (2-methylpropanoyl)transferase] S-(2-methylbutanoyl)dihydrolipoyllysine. (S)-2-Methylbutanoyl-CoA + Enzyme N6-(dihydrolipoyl)lysine <=> CoA + [Dihydrolipoyllysine-residue (2-methylpropanoyl)transferase] S-(2-methylbutanoyl)dihydrolipoyllysine (R03174, EC 2.3.1.168). Catalysed by 2-oxoisovalerate dehydrogenase E2 component (dihydrolipoyl transacylase): FZ025_11380.
* Links Enzyme N6-(dihydrolipoyl)lysine + 3-Methylbutanoyl-CoA and [Dihydrolipoyllysine-residue (2-methylpropanoyl)transferase] S-(3-methylbutanoyl)dihydrolipoyllysine. 3-Methylbutanoyl-CoA + Enzyme N6-(dihydrolipoyl)lysine <=> CoA + [Dihydrolipoyllysine-residue (2-methylpropanoyl)transferase] S-(3-methylbutanoyl)dihydrolipoyllysine (R04097, EC 2.3.1.168). Catalysed by 2-oxoisovalerate dehydrogenase E2 component (dihydrolipoyl transacylase): FZ025_11380.
* Links Thiamin diphosphate + 3-Methyl-2-oxobutanoic acid and 2-Methyl-1-hydroxypropyl-ThPP. 3-Methyl-2-oxobutanoic acid + Thiamin diphosphate <=> 2-Methyl-1-hydroxypropyl-ThPP + CO2 (R07599, EC 1.2.4.4). Catalysed by 2-oxoisovalerate dehydrogenase E1 component subunit alpha: pdhA (FZ025_11395); 2-oxoisovalerate dehydrogenase E1 component subunit beta: FZ025_11390.
* Links 2-Methyl-1-hydroxypropyl-ThPP + Enzyme N6-(lipoyl)lysine and Thiamin diphosphate + [Dihydrolipoyllysine-residue (2-methylpropanoyl)transferase] S-(2-methylpropanoyl)dihydrolipoyllysine. 2-Methyl-1-hydroxypropyl-ThPP + Enzyme N6-(lipoyl)lysine <=> [Dihydrolipoyllysine-residue (2-methylpropanoyl)transferase] S-(2-methylpropanoyl)dihydrolipoyllysine + Thiamin diphosphate (R07600, EC 1.2.4.4). Catalysed by 2-oxoisovalerate dehydrogenase E1 component subunit alpha: pdhA; 2-oxoisovalerate dehydrogenase E1 component subunit beta: FZ025_11390.
* Links Thiamin diphosphate + 4-Methyl-2-oxopentanoate and 3-Methyl-1-hydroxybutyl-ThPP. 4-Methyl-2-oxopentanoate + Thiamin diphosphate <=> 3-Methyl-1-hydroxybutyl-ThPP + CO2 (R07601, EC 1.2.4.4). Catalysed by 2-oxoisovalerate dehydrogenase E1 component subunit alpha: pdhA; 2-oxoisovalerate dehydrogenase E1 component subunit beta: FZ025_11390.
* Links 3-Methyl-1-hydroxybutyl-ThPP + Enzyme N6-(lipoyl)lysine and Thiamin diphosphate + [Dihydrolipoyllysine-residue (2-methylpropanoyl)transferase] S-(3-methylbutanoyl)dihydrolipoyllysine. 3-Methyl-1-hydroxybutyl-ThPP + Enzyme N6-(lipoyl)lysine <=> [Dihydrolipoyllysine-residue (2-methylpropanoyl)transferase] S-(3-methylbutanoyl)dihydrolipoyllysine + Thiamin diphosphate (R07602, EC 1.2.4.4). Catalysed by 2-oxoisovalerate dehydrogenase E1 component subunit alpha: pdhA; 2-oxoisovalerate dehydrogenase E1 component subunit beta: FZ025_11390.
* Links Thiamin diphosphate + (S)-3-Methyl-2-oxopentanoic acid and 2-Methyl-1-hydroxybutyl-ThPP. (S)-3-Methyl-2-oxopentanoic acid + Thiamin diphosphate <=> 2-Methyl-1-hydroxybutyl-ThPP + CO2 (R07603, EC 1.2.4.4). Catalysed by 2-oxoisovalerate dehydrogenase E1 component subunit alpha: pdhA; 2-oxoisovalerate dehydrogenase E1 component subunit beta: FZ025_11390.
* Links 2-Methyl-1-hydroxybutyl-ThPP + Enzyme N6-(lipoyl)lysine and Thiamin diphosphate + [Dihydrolipoyllysine-residue (2-methylpropanoyl)transferase] S-(2-methylbutanoyl)dihydrolipoyllysine. 2-Methyl-1-hydroxybutyl-ThPP + Enzyme N6-(lipoyl)lysine <=> [Dihydrolipoyllysine-residue (2-methylpropanoyl)transferase] S-(2-methylbutanoyl)dihydrolipoyllysine + Thiamin diphosphate (R07604, EC 1.2.4.4). Catalysed by 2-oxoisovalerate dehydrogenase E1 component subunit alpha: pdhA; 2-oxoisovalerate dehydrogenase E1 component subunit beta: FZ025_11390.
* [Dihydrolipoyllysine-residue succinyltransferase] S-glutaryldihydrolipoyllysine => Enzyme N6-(dihydrolipoyl)lysine + Glutaryl-CoA. Glutaryl-CoA + Enzyme N6-(dihydrolipoyl)lysine <=> CoA + [Dihydrolipoyllysine-residue succinyltransferase] S-glutaryldihydrolipoyllysine (R02571, EC 2.3.1.61). Catalysed by 2-oxoglutarate dehydrogenase E2 component (dihydrolipoamide succinyltransferase): sucB (FZ025_17765).
* [Dihydrolipoyllysine-residue succinyltransferase] S-succinyldihydrolipoyllysine => Succinyl-CoA + Enzyme N6-(dihydrolipoyl)lysine. Succinyl-CoA + Enzyme N6-(dihydrolipoyl)lysine <=> CoA + [Dihydrolipoyllysine-residue succinyltransferase] S-succinyldihydrolipoyllysine (R02570, EC 2.3.1.61). Catalysed by 2-oxoglutarate dehydrogenase E2 component (dihydrolipoamide succinyltransferase): sucB.

## Modules complete in this genome
* Glycine cleavage system (M00621)
* Pyruvate oxidation, pyruvate => acetyl-CoA (M00307)
* Lipoic acid biosynthesis, plants and bacteria, octanoyl-ACP => dihydrolipoyl-E2/H (M00881)
